# Chlorocyclohexane and chlorobenzene degradation - Planococcus halotolerans
KEGG pathway play00361
Organism: Planococcus halotolerans (Prokaryotes > Bacteria > Bacilli > Planococcus)
Derived from the reference map by orthology, which does not show that the pathway is active here.
Only part of this genome's gene assignments is listed here.
Class: Metabolism > Xenobiotics biodegradation and metabolism

[Reactions]
  Chloroacetic acid => Glycolate. Chloroacetic acid + H2O <=> Glycolate + Hydrochloric acid (R05287, EC 3.8.1.2). Catalysed by 2-haloacid dehalogenase: DNR44_011630.
  4-Chlorocatechol => 5-Chloro-2-hydroxymuconic semialdehyde. 4-Chlorocatechol + Oxygen <=> 5-Chloro-2-hydroxymuconic semialdehyde (R05406, EC 1.13.11.2). Catalysed by catechol 2,3-dioxygenase: DNR44_001455.
